Carbohydrate-active enzymes of one genome, by CAZy family (JGI protein ids).
Glycoside Hydrolases (GH) in 91 proteins; GlycosylTransferases (GT) in 68 proteins; Carbohydrate Esterases (CE) in 5 proteins; Auxiliary Activitys (AA) in 10 proteins; Carbohydrate-Binding Modules (CBM) in 12 proteins

GH1 (8): 6017; 1409; 6016; 2935; 961; 949; 3315; 324
GH2 (3): 519; 381; 5219
GH3 (8): 3255; 3247; 6088; 2168; 4539; 5284; 5729; 668
GH5 (6): 4332; 5428; 3631; 5719; 667; 2816
GH13 (2): 4790; 2540
GH13+GH133 (1): 2847
GH15 (1): 5791
GH16 (3): 1498; 5274; 689
GH17 (4): 3592; 1332; 1196; 4957
GH18 (3): 884; 809; 808
GH18+CBM19 (1): 4492
GH20 (2): 5068; 5283
GH27 (1): 1790
GH30 (1): 2378
GH31 (4): 4522; 3677; 3792; 1696
GH32 (2): 2833; 2834
GH36 (2): 4704; 4328
GH37 (1): 5052
GH38 (2): 5024; 3743
GH43 (1): 4708
GH47 (3): 642; 4550; 5905
GH51 (1): 4709
GH63 (1): 2041
GH65+CBMnc (1): 2228
GH67 (1): 4943
GH72 (3): 2293; 2448; 2016
GH72+CBM43 (1): 1180
GH76 (5): 452; 450; 2679; 2098; 3491
GH78 (1): 2141
GH81 (2): 5084; 2999
GH88 (1): 588
GH92 (1): 5262
GH125 (2): 3256; 2202
GH127 (1): 4700
GH132 (2): 1605; 1564
GH172 (1): 2832
GHnc (3): 5201; 545; 5986
GT1 (3): 4342; 716; 2504
GT2 (9): 3574; 3563; 165; 5474; 5350; 3575; 5520; 3894; 3387
GT3 (1): 2177
GT4 (3): 2224; 2594; 5504
GT8 (2): 42; 1029
GT15 (7): 5625; 935; 3594; 5535; 4121; 2759; 3237
GT20 (3): 3797; 1576; 3830
GT21 (1): 1294
GT22 (4): 148; 258; 1262; 627
GT24 (1): 4793
GT32 (2): 5633; 4183
GT33 (1): 4335
GT34 (4): 335; 5960; 4508; 4468
GT35 (1): 3194
GT39 (4): 344; 4541; 2981; 172
GT41 (1): 4370
GT48 (2): 1182; 5253
GT50 (1): 3628
GT57 (2): 3593; 2439
GT58 (1): 4009
GT59 (1): 5670
GT62 (3): 5875; 2412; 4608
GT66 (1): 6071
GT69 (1): 1625
GT71 (1): 2312
GT76 (1): 2128
GT139 (1): 3914
GTnc (6): 4764; 5949; 5950; 5513; 4813; 6083
CE4 (1): 2923
CE5 (3): 1150; 2701; 1151
CE9 (1): 5728
AA1 (4): 4132; 129; 4212; 155
AA2 (2): 3663; 459
AA3 (1): 6115
AA6 (2): 5303; 47
AA11 (1): 4796
CBM14 (1): 1924
CBM18+GH16 (2): 4208; 3927
CBM21 (1): 5101
CBM21+GH15 (1): 3910
CBM48 (3): 5423; 915; 4482
CBM48+GH13 (1): 2959

The entry described above is Blastobotrys (Arxula) adeninivorans (Arxad1).